# Cationic antimicrobial peptide (CAMP) resistance - Natrinema pellirubrum
KEGG pathway npe01503
Organism: Natrinema pellirubrum (Prokaryotes > Archaea > Methanobacteriota > Natrinema)
Genes are placed on KEGG's reference pathway by orthology. The organism may not use every step.
Class: Human Diseases > Drug resistance: antimicrobial

Cationic antimicrobial peptides (CAMPs) play an important role in host defense against microbial infection and are key components of the innate immune response. These are found among all classes of life ranging from prokaryotes to humans. In addition to the natural peptides, thousands of synthetic variants have been produced. CAMPs weaken the integrity of the bacterial inner and outer membranes and subsequently kill bacterial cells. On the other hand, bacteria have developed a number of mechanisms against CAMPs. These resistance mechanisms include decreased affinity to CAMPs by substitution of anionic cell surface constituents with cationic molecules; biosynthesis and crosslinking of cell envelope components; external trapping mechanisms that bind or neutralize the CAMPs by direct secretion of proteins, or the release of CAMPs binding molecules from the host cell surface; membrane efflux pumps; and production of peptidases.

Genes:
Natpe_2056: trypsin-like serine protease with C-terminal PDZ domain [K04771; EC 3.4.21.107]
Natpe_3577: peptidyl-prolyl cis-trans isomerase (rotamase) - cyclophilin family [K03767; EC 5.2.1.8]
